# RNA processing > RNA modification > tRNA maturation > threonylcarbamoyl-AMP synthase (SUA5)

Organism: Physcomitrium patens
Source: MapMan bin assignment (MapMan store resource 542)

Genes assigned to this bin (2):
- pp3c1_35360v3.1
- pp3c2_22020v3.1

Identifier: 16.2.4.1
Parent bin: RNA processing > RNA modification > tRNA maturation
